Organism: Novosphingobium fluoreni. Proteins placed by automatic annotation (unreviewed entries).

Sub-pathway: 7,8-dihydroneopterin triphosphate from GTP
Step 1 of 1: GTP cyclohydrolase I (EC 3.5.4.16). Genes: folE (GGR39_002471, A0A7W6BZK7)
  GTP + H2O = 7,8-dihydroneopterin 3'-triphosphate + formate + H(+) [RHEA:17473]

Pathway: 7,8-dihydroneopterin triphosphate biosynthesis (cofactor biosynthesis) in Novosphingobium fluoreni.
